Cholesterol metabolism in Campylobacter rectus RM3267
Subsystem of AGORA2 Campylobacter rectus RM3267, a genome-scale metabolic model of Campylobacter rectus RM3267, version 2.01. It holds 4 reactions and 3 genes.

1. Dimethylallyltranstransferase (DMATT), EC 2.5.1.1
   Dimethylallyl diphosphate + Isopentenyl diphosphate -> Geranyl diphosphate + Diphosphate  (cytosol)
   Genes: (g.2258.peg.1025 or g.2258.peg.2476) and unknown gene and (g.2258.peg.2476 or g.2258.peg.1025) and (g.2258.peg.1025 or g.2258.peg.2476)

2. Geranyltranstransferase (GRTT), EC 2.5.1.10
   Geranyl diphosphate + Isopentenyl diphosphate -> Farnesyl diphosphate + Diphosphate  (cytosol)
   Genes: ((g.2258.peg.2476 or g.2258.peg.1025) and unknown gene and (g.2258.peg.2476 or g.2258.peg.1025) and (g.2258.peg.1025 or g.2258.peg.2476)) or (g.2258.peg.1025 or g.2258.peg.2476)

3. Farnesyltranstransferase (FRTT), EC 2.5.1.29
   Farnesyl diphosphate + Isopentenyl diphosphate -> 2-trans,6-trans,10-trans-geranylgeranyl diphosphate(3-) + Diphosphate  (cytosol)
   Genes: g.2258.peg.2476 or g.2258.peg.1025

4. Farnesyltranstransferase (Trans, Trans, Cis-Geranylgeranyl Diphosphate-Generating) (FT), EC 2.5.1.-
   Farnesyl diphosphate + Isopentenyl diphosphate -> Diphosphate + trans,trans,cis-Geranylgeranyl diphosphate  (cytosol)
   Genes: g.2258.peg.333